Organism: Aegilops tauschii
Source: MapMan bin assignment (PLAZA 5.0)

Genes assigned to this bin (4):
AET2Gv20363600, AET2Gv21096500, AET3Gv20705000, AET4Gv20399700

MapMan bin: Carbohydrate metabolism > nucleotide sugar biosynthesis > UDP-L-arabinose biosynthesis > UDP-L-arabinose mutase
Identifier: 3.13.7.3
Parent bin: Carbohydrate metabolism > nucleotide sugar biosynthesis > UDP-L-arabinose biosynthesis
